Clostridium_fungisolvens_TW1 (FreilichLab/Supplementary_methanogenesis): Phenylalanine, tyrosine and tryptophan biosynthesis
Organism: Clostridium fungisolvens
21 reactions and 19 genes.
The model file names no subsystems; reactions are grouped by the subsystem or pathway that their identifiers have in BiGG, VMH, KEGG or MetaCyc, so a group may be only a fragment of its pathway.

reaction | equation | compartment | EC | gene rule | PMID
rxn00490_c0: L arogenate hydro lyase decarboxylating L phenylalanine forming | H+ + Pretyrosine => L-Phenylalanine + CO2 + H2O | cytosol_0 | 4.2.1.51, 4.2.1.91 | fig_6666666_901739_peg_3725 | -
rxn01270_c0: L arogenate 2 oxoglutarate aminotransferase | Oxaloacetate + Pretyrosine <=> L-Aspartate + Prephenate | cytosol_0 | 2.6.1.57, 2.6.1.78 | fig_6666666_901739_peg_3868 | -
rxn01000_c0: prephenate hydro lyase decarboxylating phenylpyruvate forming | H+ + Prephenate => Phenylpyruvate + CO2 + H2O | cytosol_0 | 4.2.1.51, 4.2.1.91 | fig_6666666_901739_peg_1160 or fig_6666666_901739_peg_3725 | -
rxn01269_c0: Prephenate:NADP+ oxidoreductase(decarboxylating) | NADP + Prephenate => CO2 + p-hydroxyphenylpyruvate + NADPH | cytosol_0 | 1.3.1.13 | fig_6666666_901739_peg_1162 | -
rxn01268_c0: Prephenate:NAD+ oxidoreductase(decarboxylating) | NAD + Prephenate => NADH + CO2 + p-hydroxyphenylpyruvate | cytosol_0 | 1.3.1.12 | fig_6666666_901739_peg_1162 | -
rxn01332_c0: Phosphoenolpyruvate D erythrose 4 phosphate C 1 carboxyvinyltransferase phosphate hydrolysing 2 carboxy 2 oxoethyl forming | Phosphoenolpyruvate + D-Erythrose4-phosphate + H2O => Phosphate + H+ + DAHP | cytosol_0 | 2.5.1.54, 4.1.2.15 | fig_6666666_901739_peg_1156 | -
rxn02212_c0: 2 Dehydro 3 deoxy D arabino heptonate 7 phosphate phosphate lyase cyclyzing | DAHP => Phosphate + H+ + 5-Dehydroquinate | cytosol_0 | 4.2.3.4 | fig_6666666_901739_peg_1157 | -
rxn02213_c0: 3-Dehydroquinate hydro-lyase | 5-Dehydroquinate => 3-Dehydroshikimate + H2O | cytosol_0 | 4.2.1.10 | fig_6666666_901739_peg_896 | -
rxn01188: 3-Dehydroshikimate hydro-lyase | 3-Dehydroshikimate => Protocatechuate + H2O | cytosol_0 | 4.2.1.118 | - | -
rxn01740_c0: Shikimate NADP plus 3 oxidoreductase | Shikimate + NADP <=> H+ + 3-Dehydroshikimate + NADPH | cytosol_0 | 1.1.1.25, 1.1.1.282 | fig_6666666_901739_peg_1161 or fig_6666666_901739_peg_894 | -
rxn01739_c0: ATP:shikimate 3-phosphotransferase | Shikimate + ATP <=> 3-phosphoshikimate + ADP | cytosol_0 | 2.7.1.71 | fig_6666666_901739_peg_2825 | -
rxn02476_c0: Phosphoenolpyruvate 3 phosphoshikimate 5 O 1 carboxyvinyl transferase | Phosphoenolpyruvate + 3-phosphoshikimate => Phosphate + H+ + 5-O--1-Carboxyvinyl-3-phosphoshikimate | cytosol_0 | 2.5.1.19 | - | -
rxn01255_c0: 5 O 1 Carboxyvinyl 3 phosphoshikimate phosphate lyase chorismate forming | 5-O--1-Carboxyvinyl-3-phosphoshikimate => Chorismate + Phosphate + H+ | cytosol_0 | 4.2.3.5 | fig_6666666_901739_peg_1159 | -
rxn00727_c0: Chorismate pyruvate-lyase (amino-accepting) | Chorismate + L-Glutamine => H+ + L-Glutamate + Anthranilate + Pyruvate | cytosol_0 | 4.1.3.27 | fig_6666666_901739_peg_1149 | -
rxn00791_c0: N 5 Phospho D ribosylanthranilate pyrophosphate phosphoribosyl transferase | PRPP + Anthranilate => PPi + N-5-phosphoribosyl-anthranilate | cytosol_0 | 2.4.2.18 | fig_6666666_901739_peg_1151 | -
rxn02508_c0: N-(5-Phospho-beta-D-ribosyl)anthranilate ketol-isomerase | N-5-phosphoribosyl-anthranilate <=> 1-(2-carboxyphenylamino)-1-deoxyribulose 5-phosphate | cytosol_0 | 5.3.1.24 | fig_6666666_901739_peg_1153 | -
rxn02507_c0: 1 2 Carboxyphenylamino 1 deoxy D ribulose 5 phosphate carboxy lyasecyclizing | 1-(2-carboxyphenylamino)-1-deoxyribulose 5-phosphate + H+ => CO2 + Indoleglycerol phosphate + H2O | cytosol_0 | 4.1.1.48 | fig_6666666_901739_peg_1152 | -
rxn01682_c0: 1S 2R 1 C indol 3 ylglycerol 3 phosphate D glyceraldehyde 3 phosphate lyase | Indoleglycerol phosphate <=> Glyceraldehyde3-phosphate + indol | cytosol_0 | 4.1.2.8, 4.2.1.20 | fig_6666666_901739_peg_1064 or fig_6666666_901739_peg_1154 or fig_6666666_901739_peg_1155 or fig_6666666_901739_peg_1007 | -
rxn00474_c0: L serine hydro lyase adding indole L tryptophan forming | indol + L-Serine => L-Tryptophan + H2O | cytosol_0 | 4.2.1.122, 4.2.1.20 | fig_6666666_901739_peg_1064 or fig_6666666_901739_peg_1154 or fig_6666666_901739_peg_1155 or fig_6666666_901739_peg_1007 | -
rxn00726_c0: chorismate pyruvate lyase amino accepting anthranilate forming | Chorismate + NH3 => H+ + Anthranilate + H2O + Pyruvate | cytosol_0 | 4.1.3.27 | fig_6666666_901739_peg_1149 | -
rxn01256_c0: Chorismate pyruvatemutase | Chorismate => Prephenate | cytosol_0 | 5.4.99.5 | - | -

Genes: fig_6666666_901739_peg_1160, fig_6666666_901739_peg_3725, fig_6666666_901739_peg_1149, fig_6666666_901739_peg_896, fig_6666666_901739_peg_1159, fig_6666666_901739_peg_1151, fig_6666666_901739_peg_1064, fig_6666666_901739_peg_1154, fig_6666666_901739_peg_1155, fig_6666666_901739_peg_1007, fig_6666666_901739_peg_1162, fig_6666666_901739_peg_3868, fig_6666666_901739_peg_1152, fig_6666666_901739_peg_1156, fig_6666666_901739_peg_1153, fig_6666666_901739_peg_1157, fig_6666666_901739_peg_2825, fig_6666666_901739_peg_1161, fig_6666666_901739_peg_894